Organism: Desulfatibacillum aliphaticivorans. Proteins placed by automatic annotation (unreviewed entries).

Sub-pathway: alpha-ribazole from 5,6-dimethylbenzimidazole
Step 1 of 2: nicotinate-nucleotide--dimethylbenzimidazole phosphoribosyltransferase (EC 2.4.2.21). Genes: cobT (Dalk_0458, B8FH77)
  5,6-dimethylbenzimidazole + nicotinate beta-D-ribonucleotide = alpha-ribazole 5'-phosphate + nicotinate + H(+) [RHEA:11196]

Pathway: alpha-ribazole biosynthesis (nucleoside biosynthesis) in Desulfatibacillum aliphaticivorans.
